Organism: Podargus strigoides. Proteins placed by automatic annotation (unreviewed entries).

Other members. Genes: Fads1_1 (PODSTR_R00296, A0A7L4GMR2), Fads2_1 (PODSTR_R02949, A0A7L4GQ33)

Pathway: polyunsaturated fatty acid biosynthesis (lipid metabolism) in Podargus strigoides.
